(S)-allantoin degradation in Bailinhaonella thermotolerans

Class: Nitrogen metabolism. Proteins placed by automatic annotation (unreviewed entries).

Sub-pathway: (S)-ureidoglycolate from allantoate (aminidohydrolase route)
Step 1 of 1: allantoicase (EC 3.5.3.4). Genes: alc (D5H75_32350, A0A3A4A9L8)
  allantoate + H2O = (S)-ureidoglycolate + urea [RHEA:11016]
